Organism: Thermomonas carbonis. Proteins placed by automatic annotation (unreviewed entries).

Member: glycine hydroxymethyltransferase (EC 2.1.2.1). Genes: glyA (H9L16_07880, A0A7G9SUB8)
  (6R)-5,10-methylene-5,6,7,8-tetrahydrofolate + glycine + H2O = (6S)-5,6,7,8-tetrahydrofolate + L-serine [RHEA:15481]
Member: methylenetetrahydrofolate reductase (NADH) (EC 1.5.1.54); methylenetetrahydrofolate reductase [NAD(P)H] (EC 1.5.1.20). Genes: metF (H9L16_01980, A0A7G9SUG7)
  (6S)-5-methyl-5,6,7,8-tetrahydrofolate + NAD(+) = (6R)-5,10-methylene-5,6,7,8-tetrahydrofolate + NADH + H(+) [RHEA:19821]
Member: methenyltetrahydrofolate cyclohydrolase (EC 3.5.4.9); methylenetetrahydrofolate dehydrogenase (NADP(+)) (EC 1.5.1.5). Genes: folD (H9L16_13405, A0A7G9SP68)
  (6R)-5,10-methenyltetrahydrofolate + H2O = (6R)-10-formyltetrahydrofolate + H(+) [RHEA:23700]
  (6R)-5,10-methylene-5,6,7,8-tetrahydrofolate + NADP(+) = (6R)-5,10-methenyltetrahydrofolate + NADPH [RHEA:22812]

Pathway: tetrahydrofolate interconversion (one-carbon metabolism) in Thermomonas carbonis.
